GMP biosynthesis in Ferrimonas sediminicola

Class: Purine metabolism. Proteins placed by automatic annotation (unreviewed entries).

Sub-pathway: GMP from XMP (L-Gln route)
Step 1 of 1: GMP synthase (glutamine-hydrolyzing) (EC 6.3.5.2). Genes: guaA (FCL40_03135, A0A4U1BL91)
  XMP + L-glutamine + ATP + H2O = GMP + L-glutamate + AMP + diphosphate + 2 H(+) [RHEA:11680]
